AGORA2 Bacillus cereus Rock1 3: Transport, extracellular (part 1 of 2)
Organism: Bacillus cereus Rock1 3
193 reactions and 249 genes.

1. 2-Hydroxyphenylacetate transport in via proton symport reversible (2HYOXPLACt2r)
   2-Hydroxyphenylacetate [extracellular space] + proton [extracellular space] ⇌ 2-Hydroxyphenylacetate [cytosol] + proton [cytosol]

2. 2-Oxobutanoate transport via proton symport, reversible (2OBUTt2r)
   2-Oxobutanoate [extracellular space] + proton [extracellular space] ⇌ 2-Oxobutanoate [cytosol] + proton [cytosol]

3. 5-aminosalicylic acid permease (5ASAp)
   5-Aminosalicylic Acid (Mesalamine) [extracellular space] ⇌ 5-Aminosalicylic Acid (Mesalamine) [cytosol]

4. 5-Fluorouracil transport via Faciliated Diffusion (5FURAt)
   5-Fluorouracil [extracellular space] ⇌ 5-Fluorouracil [cytosol]
   Genes: 526981.3.4863.peg

5. Transport of 4-Aminobutyrate  via Proton Symport, Reversible (ABUTt2r)
   4-Aminobutanoate [extracellular space] + proton [extracellular space] ⇌ 4-Aminobutanoate [cytosol] + proton [cytosol]
   Genes: BCERE0017_RS17325
   MetaNetX MNXR94994

6. N-Acetyl-5-Aminosalicylic Acid permease (AC5ASAp)
   N-Acetyl-5-Aminosalicylic Acid [cytosol] ⇌ N-Acetyl-5-Aminosalicylic Acid [extracellular space]

7. Acetoacetate Transport via Proton Symport (ACACt2)
   Acetoacetate [extracellular space] + proton [extracellular space] ⇌ Acetoacetate [cytosol] + proton [cytosol]
   Genes: BCERE0017_RS15560
   MetaNetX MNXR95207

8. Acetaldehyde Reversible Transport (ACALDt)
   Acetaldehyde [extracellular space] ⇌ Acetaldehyde [cytosol]
   MetaNetX MNXR95212

9. N-Acetyl-D-glucosamine transport via PEP:Pyr PTS (ACGApts), EC 2.7.1.69
   N-acetyl-D-glucosamine [extracellular space] + Phosphoenolpyruvate [cytosol] → N-acetyl-D-glucosamine 6-phosphate(2-) [cytosol] + Pyruvate [cytosol]
   Genes: BCERE0017_RS19235 and (BCERE0017_RS02075 or BCERE0017_RS19225) and unknown gene and (BCERE0017_RS19225 or BCERE0017_RS02075)
   MetaNetX MNXR81468

10. Transport of Pyruvate Reversible via Proton Symport (PYRt2r)
   proton [extracellular space] + Pyruvate [extracellular space] ⇌ proton [cytosol] + Pyruvate [cytosol]

11. N-Acetylisoniazid permease (ACISNZDp)
   N-Acetylisoniazid [cytosol] ⇌ N-Acetylisoniazid [extracellular space]

12. R acetoin diffusion (ACTNdiff)
   (R)-Acetoin [extracellular space] ⇌ (R)-Acetoin [cytosol]

13. acetate transporter (ACtr)
   Acetate [extracellular space] ⇌ Acetate [cytosol]

14. Adenosine Transport Cnt3 (ADNCNT3tc)
   Adenosine [extracellular space] + proton [extracellular space] ⇌ Adenosine [cytosol] + proton [cytosol]
   MetaNetX MNXR491

15. Adenosylcobalamin transport via ABC system (ADOCBLabc)
   Adenosylcobalamin [extracellular space] + ATP [cytosol] + Water [cytosol] → Adenosylcobalamin [cytosol] + ADP [cytosol] + proton [cytosol] + hydrogenphosphate [cytosol]
   Genes: 526981.3.4706_54.peg
   MetaNetX MNXR79875

16. 2-oxoglutarate reversible transport via symport (AKGt2r)
   2-Oxoglutarate [extracellular space] + proton [extracellular space] ⇌ 2-Oxoglutarate [cytosol] + proton [cytosol]
   Genes: BCERE0017_RS11430 or WP_000991326.1
   MetaNetX MNXR599

17. L-alanyl-L-aspartate transport via ABC system (ALAASPabc)
   L-alanyl-L-aspartate [extracellular space] + ATP [cytosol] + Water [cytosol] → ADP [cytosol] + L-alanyl-L-aspartate [cytosol] + proton [cytosol] + hydrogenphosphate [cytosol]
   Genes: (BCERE0017_RS00890 or BCERE0017_RS04090 or BCERE0017_RS05250 or BCERE0017_RS01060) or (BCERE0017_RS10805 or BCERE0017_RS01050 or BCERE0017_RS05240 or BCERE0017_RS10260 or BCERE0017_RS00880 or BCERE0017_RS03545 or BCERE0017_RS04080) or (BCERE0017_RS05245 or BCERE0017_RS04085 or BCERE0017_RS00885 or BCERE0017_RS01055) or (BCERE0017_RS05260 or BCERE0017_RS00920 or BCERE0017_RS05230 or BCERE0017_RS00895 or BCERE0017_RS16305 or BCERE0017_RS00915 or BCERE0017_RS08005 or BCERE0017_RS12590 or BCERE0017_RS01040 or BCERE0017_RS16310 or BCERE0017_RS16300 or BCERE0017_RS09250 or BCERE0017_RS04070 or BCERE0017_RS03345 or BCERE0017_RS12750)
   MetaNetX MNXR66728

18. L-alanyl-L-glutamine transport via ABC system (ALAGLNabc)
   L-alanyl-L-glutamine [extracellular space] + ATP [cytosol] + Water [cytosol] → ADP [cytosol] + L-alanyl-L-glutamine [cytosol] + proton [cytosol] + hydrogenphosphate [cytosol]
   Genes: (BCERE0017_RS00890 or BCERE0017_RS05250 or BCERE0017_RS01060 or BCERE0017_RS04090) or (BCERE0017_RS01050 or BCERE0017_RS10805 or BCERE0017_RS03545 or BCERE0017_RS04080 or BCERE0017_RS00880 or BCERE0017_RS05240 or BCERE0017_RS10260) or (BCERE0017_RS05245 or BCERE0017_RS04085 or BCERE0017_RS00885 or BCERE0017_RS01055) or (BCERE0017_RS09250 or BCERE0017_RS16300 or BCERE0017_RS16310 or BCERE0017_RS03345 or BCERE0017_RS12750 or BCERE0017_RS04070 or BCERE0017_RS05260 or BCERE0017_RS16305 or BCERE0017_RS08005 or BCERE0017_RS00915 or BCERE0017_RS01040 or BCERE0017_RS12590 or BCERE0017_RS00920 or BCERE0017_RS05230 or BCERE0017_RS00895)
   MetaNetX MNXR66733

19. L-alanyl-L-glutamate transport via ABC system (ALAGLUabc)
   L-alanyl-L-glutamate [extracellular space] + ATP [cytosol] + Water [cytosol] → ADP [cytosol] + L-alanyl-L-glutamate [cytosol] + proton [cytosol] + hydrogenphosphate [cytosol]
   Genes: (BCERE0017_RS04090 or BCERE0017_RS01060 or BCERE0017_RS05250 or BCERE0017_RS00890) or (BCERE0017_RS10260 or BCERE0017_RS05240 or BCERE0017_RS00880 or BCERE0017_RS03545 or BCERE0017_RS04080 or BCERE0017_RS10805 or BCERE0017_RS01050) or (BCERE0017_RS00885 or BCERE0017_RS01055 or BCERE0017_RS05245 or BCERE0017_RS04085) or (BCERE0017_RS00920 or BCERE0017_RS05230 or BCERE0017_RS00895 or BCERE0017_RS08005 or BCERE0017_RS16305 or BCERE0017_RS00915 or BCERE0017_RS12590 or BCERE0017_RS01040 or BCERE0017_RS05260 or BCERE0017_RS04070 or BCERE0017_RS03345 or BCERE0017_RS12750 or BCERE0017_RS16310 or BCERE0017_RS09250 or BCERE0017_RS16300)
   MetaNetX MNXR27782

20. L-alanylglycine transport via ABC system (ALAGLYabc)
   L-alanylglycine [extracellular space] + ATP [cytosol] + Water [cytosol] → ADP [cytosol] + L-alanylglycine [cytosol] + proton [cytosol] + hydrogenphosphate [cytosol]
   Genes: (BCERE0017_RS04090 or BCERE0017_RS01060 or BCERE0017_RS05250 or BCERE0017_RS00890) or (BCERE0017_RS01050 or BCERE0017_RS10805 or BCERE0017_RS04080 or BCERE0017_RS03545 or BCERE0017_RS00880 or BCERE0017_RS05240 or BCERE0017_RS10260) or (BCERE0017_RS01055 or BCERE0017_RS00885 or BCERE0017_RS04085 or BCERE0017_RS05245) or (BCERE0017_RS04070 or BCERE0017_RS03345 or BCERE0017_RS12750 or BCERE0017_RS16310 or BCERE0017_RS16300 or BCERE0017_RS09250 or BCERE0017_RS00920 or BCERE0017_RS05230 or BCERE0017_RS00895 or BCERE0017_RS00915 or BCERE0017_RS16305 or BCERE0017_RS08005 or BCERE0017_RS01040 or BCERE0017_RS12590 or BCERE0017_RS05260)
   MetaNetX MNXR66734

21. L-alanyl-L-histidine transport via ABC system (ALAHISabc)
   L-alanyl-L-histidine [extracellular space] + ATP [cytosol] + Water [cytosol] → ADP [cytosol] + L-alanyl-L-histidine [cytosol] + proton [cytosol] + hydrogenphosphate [cytosol]
   Genes: (BCERE0017_RS00890 or BCERE0017_RS04090 or BCERE0017_RS05250 or BCERE0017_RS01060) or (BCERE0017_RS05240 or BCERE0017_RS10260 or BCERE0017_RS00880 or BCERE0017_RS04080 or BCERE0017_RS03545 or BCERE0017_RS10805 or BCERE0017_RS01050) or (BCERE0017_RS04085 or BCERE0017_RS05245 or BCERE0017_RS01055 or BCERE0017_RS00885) or (BCERE0017_RS16300 or BCERE0017_RS09250 or BCERE0017_RS16310 or BCERE0017_RS03345 or BCERE0017_RS12750 or BCERE0017_RS04070 or BCERE0017_RS05260 or BCERE0017_RS16305 or BCERE0017_RS08005 or BCERE0017_RS00915 or BCERE0017_RS01040 or BCERE0017_RS12590 or BCERE0017_RS00920 or BCERE0017_RS05230 or BCERE0017_RS00895)
   MetaNetX MNXR66735

22. L-alanyl-L-leucine transport via ABC system (ALALEUabc)
   L-alanyl-L-leucine [extracellular space] + ATP [cytosol] + Water [cytosol] → ADP [cytosol] + L-alanyl-L-leucine [cytosol] + proton [cytosol] + hydrogenphosphate [cytosol]
   Genes: (BCERE0017_RS05250 or BCERE0017_RS01060 or BCERE0017_RS04090 or BCERE0017_RS00890) or (BCERE0017_RS10805 or BCERE0017_RS01050 or BCERE0017_RS10260 or BCERE0017_RS05240 or BCERE0017_RS00880 or BCERE0017_RS03545 or BCERE0017_RS04080) or (BCERE0017_RS05245 or BCERE0017_RS04085 or BCERE0017_RS00885 or BCERE0017_RS01055) or (BCERE0017_RS16300 or BCERE0017_RS09250 or BCERE0017_RS16310 or BCERE0017_RS12750 or BCERE0017_RS03345 or BCERE0017_RS04070 or BCERE0017_RS05260 or BCERE0017_RS01040 or BCERE0017_RS12590 or BCERE0017_RS16305 or BCERE0017_RS00915 or BCERE0017_RS08005 or BCERE0017_RS05230 or BCERE0017_RS00895 or BCERE0017_RS00920)
   MetaNetX MNXR66736

23. L-alanyl-L-threonine transport via ABC system (ALATHRabc)
   L-alanyl-L-threonine [extracellular space] + ATP [cytosol] + Water [cytosol] → ADP [cytosol] + L-alanyl-L-threonine [cytosol] + proton [cytosol] + hydrogenphosphate [cytosol]
   Genes: (BCERE0017_RS05250 or BCERE0017_RS01060 or BCERE0017_RS04090 or BCERE0017_RS00890) or (BCERE0017_RS10805 or BCERE0017_RS01050 or BCERE0017_RS05240 or BCERE0017_RS10260 or BCERE0017_RS00880 or BCERE0017_RS03545 or BCERE0017_RS04080) or (BCERE0017_RS05245 or BCERE0017_RS04085 or BCERE0017_RS00885 or BCERE0017_RS01055) or (BCERE0017_RS16310 or BCERE0017_RS09250 or BCERE0017_RS16300 or BCERE0017_RS04070 or BCERE0017_RS12750 or BCERE0017_RS03345 or BCERE0017_RS05260 or BCERE0017_RS05230 or BCERE0017_RS00895 or BCERE0017_RS00920 or BCERE0017_RS12590 or BCERE0017_RS01040 or BCERE0017_RS16305 or BCERE0017_RS00915 or BCERE0017_RS08005)
   MetaNetX MNXR79909

24. Alanine-Sodium symporter (ALAt4r)
   L-alanine [extracellular space] + Sodium [extracellular space] ⇌ L-alanine [cytosol] + Sodium [cytosol]
   Genes: BCERE0017_RS02565 or BCERE0017_RS24685 or BCERE0017_RS12850 or BCERE0017_RS24630 or BCERE0017_RS24635
   MetaNetX MNXR637

25. arbutin transport via PEP:Pyr PTS (ARBTpts)
   Arbutin [extracellular space] + Phosphoenolpyruvate [cytosol] → Arbutin 6-phosphate [cytosol] + Pyruvate [cytosol]
   Genes: BCERE0017_RS04300 and BCERE0017_RS19235 and BCERE0017_RS04300 and BCERE0017_RS04300 and unknown gene
   MetaNetX MNXR27756

26. L-arginine transport via ABC system (ARGabc), EC 3.6.3.21
   L-arginine [extracellular space] + ATP [cytosol] + Water [cytosol] → ADP [cytosol] + L-arginine [cytosol] + proton [cytosol] + hydrogenphosphate [cytosol]
   Genes: 526981.3.4497_28.peg
   MetaNetX MNXR785

27. Y+Lat2 Utilized Transport (r1667)
   L-arginine [extracellular space] + Ornithine [cytosol] ⇌ L-arginine [cytosol] + Ornithine [extracellular space]
   Genes: 526981.3.197.peg or 526981.3.2547.peg
   MetaNetX MNXR30738

28. L arginine transport in via proton symport (ARGt2)
   L-arginine [extracellular space] + proton [extracellular space] → L-arginine [cytosol] + proton [cytosol]
   Genes: BCERE0017_RS02535 or BCERE0017_RS03180 or BCERE0017_RS14010 or BCERE0017_RS02045
   MetaNetX MNXR786

29. arsenobetaine transport in via ABC system (ARSENBabc)
   Arsenobetaine [extracellular space] + ATP [cytosol] + Water [cytosol] → ADP [cytosol] + Arsenobetaine [cytosol] + proton [cytosol] + hydrogenphosphate [cytosol]
   Genes: (BCERE0017_RS13060 or BCERE0017_RS10575) and (BCERE0017_RS10575 or BCERE0017_RS13070) and (BCERE0017_RS13065 or BCERE0017_RS10580)
   MetaNetX MNXR79898

30. arsenobetaine transport in via proton symport (ARSENBt2)
   Arsenobetaine [extracellular space] + proton [extracellular space] ⇌ Arsenobetaine [cytosol] + proton [cytosol]
   Genes: BCERE0017_RS24980
   MetaNetX MNXR79899

31. L-asparagine reversible transport via proton symport (ASNt2r)
   L-asparagine [extracellular space] + proton [extracellular space] ⇌ L-asparagine [cytosol] + proton [cytosol]
   MetaNetX MNXR849

32. arsenite transport via diffusion (ASO3t)
   arsenite [extracellular space] ⇌ arsenite [cytosol]
   Genes: BCERE0017_RS25045 or BCERE0017_RS14765 or BCERE0017_RS23745
   MetaNetX MNXR854

33. Arsenate transport via permease (ASO4t)
   arsenate [extracellular space] ⇌ arsenate [cytosol]
   Genes: BCERE0017_RS23745 or BCERE0017_RS14765 or BCERE0017_RS25045
   MetaNetX MNXR66725

34. L-aspartate reversible transport via proton symport (ASPt2r)
   L-aspartate [extracellular space] + proton [extracellular space] ⇌ L-aspartate [cytosol] + proton [cytosol]
   Genes: BCERE0017_RS08000 or BCERE0017_RS06515
   MetaNetX MNXR873

35. Transport of (R)-3-hydroxybutanoate [extraorganism-cytosol](passive) (BHBtp)
   (R)-3-hydroxybutyrate [extracellular space] ⇌ (R)-3-hydroxybutyrate [cytosol]
   Genes: BCERE0017_RS09590
   MetaNetX MNXR29431

36. R R butanediol transport inout via diffusion reversible (BTDt1_RR)
   R R 2 3 Butanediol [cytosol] ⇌ R R 2 3 Butanediol [extracellular space]

37. Biotin transport via ABC system (BTNabc)
   ATP [cytosol] + Biotin [extracellular space] + Water [cytosol] → ADP [cytosol] + Biotin [cytosol] + proton [cytosol] + hydrogenphosphate [cytosol]
   Genes: 526981.3.3907_16.peg or 526981.3.5360_16.peg
   MetaNetX MNXR27598

38. butanesulfonate transport via ABC system (BUTSO3abc)
   ATP [cytosol] + butanesulfonate [extracellular space] + Water [cytosol] → ADP [cytosol] + butanesulfonate [cytosol] + proton [cytosol] + hydrogenphosphate [cytosol]
   Genes: BCERE0017_RS12415 and BCERE0017_RS12410 and BCERE0017_RS12420
   MetaNetX MNXR55116

39. Butyrate Transport via Proton Symport, Reversible (BUTt2r)
   Butyrate [extracellular space] + proton [extracellular space] ⇌ Butyrate [cytosol] + proton [cytosol]
   Genes: BCERE0017_RS15560
   MetaNetX MNXR96353

40. Benzamide transport via proton symport (BZAMt2r)
   Benzamide [extracellular space] + proton [extracellular space] ⇌ Benzamide [cytosol] + proton [cytosol]

41. beta-glucuronidase reaction product export Benzoate (BZte)
   benzoate [cytosol] → benzoate [extracellular space]

42. Calcium transport via proton antiport, irreversible (CAt4i)
   calcium(2+) [extracellular space] + proton [cytosol] → calcium(2+) [cytosol] + proton [extracellular space]
   Genes: cax or BCERE0017_RS01985
   MetaNetX MNXR1036

43. cadmium transport out via ABC system (CD2abc1), EC 3.6.3.3, 3.6.3.46
   ATP [cytosol] + Cadmium [cytosol] + Water [cytosol] → ADP [cytosol] + Cadmium [extracellular space] + proton [cytosol] + hydrogenphosphate [cytosol]
   Genes: BCERE0017_RS01940 or BCERE0017_RS17355 or BCERE0017_RS14670
   MetaNetX MNXR19981

44. cadmium transport out via antiport, reversible (CD2t6r)
   Cadmium [cytosol] + proton [extracellular space] + potassium [extracellular space] ⇌ Cadmium [extracellular space] + proton [cytosol] + potassium [cytosol]
   Genes: BCERE0017_RS07825
   MetaNetX MNXR79902

45. potassium transport via uniport reversible (facilitated diffusion) (Kt1r)
   potassium [extracellular space] ⇌ potassium [cytosol]
   MetaNetX MNXR3189

46. potassium proton antiporter irreversible (Kt3)
   proton [extracellular space] + potassium [cytosol] → proton [cytosol] + potassium [extracellular space]
   Genes: BCERE0017_RS06165 or (BCERE0017_RS06210 or BCERE0017_RS28050) or BCERE0017_RS18690

47. H+/K+ Gastric/Non-Gastric P-ATPase And ABC ATPase (HKt), EC 3.6.3.10, 3.6.3.12
   ATP [cytosol] + Water [cytosol] + potassium [extracellular space] → ADP [cytosol] + proton [extracellular space] + potassium [cytosol] + hydrogenphosphate [cytosol]
   Genes: BCERE0017_RS03820 or BCERE0017_RS03825 or BCERE0017_RS03815
   MetaNetX MNXR100657

48. Zinc transport out via antiport (ZN2t4)
   proton [extracellular space] + potassium [extracellular space] + Zinc [cytosol] ⇌ proton [cytosol] + potassium [cytosol] + Zinc [extracellular space]
   Genes: BCERE0017_RS07825
   MetaNetX MNXR27629

49. zinc transport via ABC system (ZNabc), EC 3.6.3.5
   ATP [cytosol] + Water [cytosol] + Zinc [extracellular space] → ADP [cytosol] + proton [cytosol] + hydrogenphosphate [cytosol] + Zinc [cytosol]
   Genes: BCERE0017_RS20170 and BCERE0017_RS09225 and BCERE0017_RS20165
   MetaNetX MNXR5385

50. cellobiose transport via PEPPyr PTS (CELBpts)
   cellobiose [extracellular space] + Phosphoenolpyruvate [cytosol] → 6-Phospho-beta-D-glucosyl-(1,4)-D-glucose [cytosol] + Pyruvate [cytosol]
   Genes: ((BCERE0017_RS25100 or BCERE0017_RS03590 or BCERE0017_RS24040) and (BCERE0017_RS24045 or BCERE0017_RS25105 or BCERE0017_RS03600)) or (BCERE0017_RS03595 or BCERE0017_RS25095 or BCERE0017_RS24035)
   MetaNetX MNXR66727

51. L-cysteinylglycine transport via ABC system (CGLYabc)
   ATP [cytosol] + L-cysteinylglycine [extracellular space] + Water [cytosol] → ADP [cytosol] + L-cysteinylglycine [cytosol] + proton [cytosol] + hydrogenphosphate [cytosol]
   Genes: (BCERE0017_RS04090 or BCERE0017_RS01060 or BCERE0017_RS05250 or BCERE0017_RS00890) or (BCERE0017_RS00880 or BCERE0017_RS03545 or BCERE0017_RS04080 or BCERE0017_RS10260 or BCERE0017_RS05240 or BCERE0017_RS10805 or BCERE0017_RS01050) or (BCERE0017_RS04085 or BCERE0017_RS05245 or BCERE0017_RS01055 or BCERE0017_RS00885) or (BCERE0017_RS09250 or BCERE0017_RS16300 or BCERE0017_RS16310 or BCERE0017_RS12750 or BCERE0017_RS03345 or BCERE0017_RS04070 or BCERE0017_RS05260 or BCERE0017_RS12590 or BCERE0017_RS01040 or BCERE0017_RS00915 or BCERE0017_RS16305 or BCERE0017_RS08005 or BCERE0017_RS00895 or BCERE0017_RS05230 or BCERE0017_RS00920)
   MetaNetX MNXR1130

52. choline transport via proton symport, reversible (CHLt2r)
   Choline [extracellular space] + proton [extracellular space] ⇌ Choline [cytosol] + proton [cytosol]
   Genes: BCERE0017_RS25520
   MetaNetX MNXR1146

53. citrate transport in via proton symport (CITt2)
   Citrate [extracellular space] + proton [extracellular space] → Citrate [cytosol] + proton [cytosol]

54. CO2 Transporter via Diffusion (CO2t)
   Carbon dioxide [extracellular space] ⇌ Carbon dioxide [cytosol]
   MetaNetX MNXR96810

55. cobalt transport in/out via permease (no H+) (COBALTt5)
   Co2+ [cytosol] ⇌ Co2+ [extracellular space]
   Genes: corA or BCERE0017_RS19050 or BCERE0017_RS14535 or BCERE0017_RS09295
   MetaNetX MNXR82021

56. Crotono-betaine ABC transport (CTBTabc)
   ATP [cytosol] + crotonobetaine [extracellular space] + Water [cytosol] → ADP [cytosol] + crotonobetaine [cytosol] + proton [cytosol] + hydrogenphosphate [cytosol]
   Genes: (BCERE0017_RS10575 or BCERE0017_RS13060) and (BCERE0017_RS10575 or BCERE0017_RS13070) and (BCERE0017_RS13065 or BCERE0017_RS10580)
   MetaNetX MNXR1315

57. L-cysteine reversible transport via proton symport (CYSt2r)
   L-cysteine [extracellular space] + proton [extracellular space] ⇌ L-cysteine [cytosol] + proton [cytosol]

58. Dextrin uptake via ABC transporter (DEXTRINabc)
   ATP [cytosol] + Dextrin [extracellular space] + Water [cytosol] → ADP [cytosol] + Dextrin [cytosol] + proton [cytosol] + hydrogenphosphate [cytosol]

59. Gemcitabine (2,2-difluorodeoxycytidine) Purine nucleoside ABC transporter (DFDCYTDabc)
   ATP [cytosol] + Gemcitabine [extracellular space] + Water [cytosol] → ADP [cytosol] + Gemcitabine [cytosol] + proton [cytosol] + hydrogenphosphate [cytosol]

60. 2,2-Difluorodeoxyuridine export (DFDURIte)
   2,2-Difluorodeoxyuridine [cytosol] → 2,2-Difluorodeoxyuridine [extracellular space]

61. Deoxyribose transport via ABC system (DRIBabc)
   ATP [cytosol] + 2-deoxy-D-ribose [extracellular space] + Water [cytosol] → ADP [cytosol] + 2-deoxy-D-ribose [cytosol] + proton [cytosol] + hydrogenphosphate [cytosol]
   Genes: (BCERE0017_RS02435 or BCERE0017_RS03785) and (BCERE0017_RS03780 or BCERE0017_RS02440) and BCERE0017_RS02430 and BCERE0017_RS02445
   MetaNetX MNXR53371

62. D-Lactate Transport via Proton Symport (D_LACt2)
   proton [extracellular space] + D-lactate [extracellular space] ⇌ proton [cytosol] + D-lactate [cytosol]
   MetaNetX MNXR97838

63. ethanesulfonate transport via ABC system (ETHSO3abc)
   ATP [cytosol] + ethanesulfonate [extracellular space] + Water [cytosol] → ADP [cytosol] + ethanesulfonate [cytosol] + proton [cytosol] + hydrogenphosphate [cytosol]
   Genes: BCERE0017_RS12410 and BCERE0017_RS12415 and BCERE0017_RS12420
   MetaNetX MNXR68817

64. ethanol reversible transport via proton symport (ETOHt2r)
   Ethanol [extracellular space] + proton [extracellular space] ⇌ Ethanol [cytosol] + proton [cytosol]

65. 5-fluorocytosine transport via Faciliated Diffusion (FCSNt)
   5-Fluorocytosine [extracellular space] ⇌ 5-Fluorocytosine [cytosol]
   Genes: 526981.3.4863.peg

66. iron (II) transport via ABC system (FE2abc)
   ATP [cytosol] + Fe2+ [extracellular space] + Water [cytosol] → ADP [cytosol] + Fe2+ [cytosol] + proton [cytosol] + hydrogenphosphate [cytosol]
   Genes: BCERE0017_RS22750 or BCERE0017_RS03135 or BCERE0017_RS03140
   MetaNetX MNXR2211

67. iron (III) transport via ABC system (FE3abc), EC 3.6.3.30
   ATP [cytosol] + Fe3+ [extracellular space] + Water [cytosol] → ADP [cytosol] + Fe3+ [cytosol] + proton [cytosol] + hydrogenphosphate [cytosol]
   MetaNetX MNXR2227

68. Ferrichrome transport via ABC module (FECRMabc)
   ATP [cytosol] + Ferrichrome [extracellular space] + Water [cytosol] → ADP [cytosol] + Ferrichrome [cytosol] + proton [cytosol] + hydrogenphosphate [cytosol]
   Genes: unknown genes and (BCERE0017_RS01650 or BCERE0017_RS25830 or BCERE0017_RS14745)
   MetaNetX MNXR2233

69. iron (III) dicitrate transport via ABC system (FEDCabc)
   ATP [cytosol] + 2 Citrate [extracellular space] + Fe3+ [extracellular space] + Water [cytosol] → ADP [cytosol] + 2 Citrate [cytosol] + Fe3+ [cytosol] + proton [cytosol] + hydrogenphosphate [cytosol]
   Genes: BCERE0017_RS10205 or BCERE0017_RS14750
   MetaNetX MNXR2236

70. Folate Transport by ABCa11 (FOLABCCte)
   ATP [cytosol] + Folate [cytosol] + Water [cytosol] → ADP [cytosol] + Folate [extracellular space] + proton [cytosol] + hydrogenphosphate [cytosol]
   Genes: 526981.3.2014_26.peg or 526981.3.2015_27.peg or 526981.3.2016_27.peg

71. formate transport in via proton symport (FORt2r)
   Formate [extracellular space] + proton [extracellular space] ⇌ Formate [cytosol] + proton [cytosol]
   Genes: BCERE0017_RS16390
   MetaNetX MNXR2278

72. D-fructose transport via PEP:Pyr PTS (FRUpts)
   D-Fructose [extracellular space] + Phosphoenolpyruvate [cytosol] → D-Fructose 1-phosphate [cytosol] + Pyruvate [cytosol]
   Genes: unknown gene and BCERE0017_RS17290 and BCERE0017_RS17290 and BCERE0017_RS19235 and BCERE0017_RS17290
   MetaNetX MNXR82881

73. Transport of D-Fructose via Uniport (FRUt1r)
   D-Fructose [extracellular space] ⇌ D-Fructose [cytosol]
   MetaNetX MNXR99663

74. Galactitol transport via PEP:Pyr PTS (GALTpts)
   galactitol [extracellular space] + Phosphoenolpyruvate [cytosol] → Galactitol 1-phosphate [cytosol] + Pyruvate [cytosol]
   Genes: unknown genes and BCERE0017_RS19235 and unknown gene
   MetaNetX MNXR2532

75. D-glucosamine transport via PEP:Pyr PTS (GAMpts)
   D-Glucosamine [extracellular space] + Phosphoenolpyruvate [cytosol] → D-Glucosamine 6-phosphate [cytosol] + Pyruvate [cytosol]
   Genes: unknown gene and BCERE0017_RS19235
   MetaNetX MNXR2545

76. gbbtn[c] ABC transport (GBBTNabc)
   ATP [cytosol] + gamma-butyrobetaine [extracellular space] + Water [cytosol] → ADP [cytosol] + gamma-butyrobetaine [cytosol] + proton [cytosol] + hydrogenphosphate [cytosol]
   Genes: (BCERE0017_RS10575 or BCERE0017_RS13060) and (BCERE0017_RS13065 or BCERE0017_RS10580) and (BCERE0017_RS13070 or BCERE0017_RS10575)
   MetaNetX MNXR93926

77. Glycoaldehydye reversible transport (GCALDt)
   glycolaldehyde [extracellular space] ⇌ glycolaldehyde [cytosol]
   MetaNetX MNXR2566

78. D-gluconate transport via proton symport, reversible (GLCNt2r)
   D-gluconate [extracellular space] + proton [extracellular space] ⇌ D-gluconate [cytosol] + proton [cytosol]
   Genes: BCERE0017_RS26280 or BCERE0017_RS10620
   MetaNetX MNXR2667

79. D-glucose transport via ABC system (GLCabc), EC 3.6.3.17
   ATP [cytosol] + D-glucose [extracellular space] + Water [cytosol] → ADP [cytosol] + D-glucose [cytosol] + proton [cytosol] + hydrogenphosphate [cytosol]
   MetaNetX MNXR93922

80. D-glucose transport via PEP:Pyr PTS (GLCpts)
   D-glucose [extracellular space] + Phosphoenolpyruvate [cytosol] → D-Glucose 6-phosphate [cytosol] + Pyruvate [cytosol]
   Genes: (unknown gene and BCERE0017_RS25285 and unknown gene) or (BCERE0017_RS25285 and unknown gene and BCERE0017_RS19235 and unknown genes or (BCERE0017_RS01805 and BCERE0017_RS01805)
   MetaNetX MNXR93928

81. Transport of L-Glutamine  via Sodium Symport, Reversible (GLNt4)
   L-glutamine [extracellular space] + Sodium [extracellular space] → L-glutamine [cytosol] + Sodium [cytosol]
   Genes: BCERE0017_RS28775
   MetaNetX MNXR100261

82. L-glutamate transport via proton symport, reversible (GLUt2r)
   L-glutamate [extracellular space] + proton [extracellular space] ⇌ L-glutamate [cytosol] + proton [cytosol]
   Genes: BCERE0017_RS05775 or (BCERE0017_RS08000 or BCERE0017_RS06515)
   MetaNetX MNXR31615

83. Glycyl-L-asparagine transport via ABC system (GLYASNabc)
   ATP [cytosol] + Glycyl-L-asparagine [extracellular space] + Water [cytosol] → ADP [cytosol] + Glycyl-L-asparagine [cytosol] + proton [cytosol] + hydrogenphosphate [cytosol]
   Genes: (BCERE0017_RS00890 or BCERE0017_RS04090 or BCERE0017_RS05250 or BCERE0017_RS01060) or (BCERE0017_RS10805 or BCERE0017_RS01050 or BCERE0017_RS05240 or BCERE0017_RS10260 or BCERE0017_RS00880 or BCERE0017_RS03545 or BCERE0017_RS04080) or (BCERE0017_RS01055 or BCERE0017_RS00885 or BCERE0017_RS04085 or BCERE0017_RS05245) or (BCERE0017_RS00920 or BCERE0017_RS00895 or BCERE0017_RS05230 or BCERE0017_RS08005 or BCERE0017_RS16305 or BCERE0017_RS00915 or BCERE0017_RS12590 or BCERE0017_RS01040 or BCERE0017_RS05260 or BCERE0017_RS04070 or BCERE0017_RS03345 or BCERE0017_RS12750 or BCERE0017_RS16310 or BCERE0017_RS09250 or BCERE0017_RS16300)
   MetaNetX MNXR66738

84. Glycyl-L-aspartate transport via ABC system (GLYASPabc)
   ATP [cytosol] + Glycyl-L-aspartate [extracellular space] + Water [cytosol] → ADP [cytosol] + Glycyl-L-aspartate [cytosol] + proton [cytosol] + hydrogenphosphate [cytosol]
   Genes: (BCERE0017_RS05250 or BCERE0017_RS01060 or BCERE0017_RS04090 or BCERE0017_RS00890) or (BCERE0017_RS10805 or BCERE0017_RS01050 or BCERE0017_RS05240 or BCERE0017_RS10260 or BCERE0017_RS00880 or BCERE0017_RS03545 or BCERE0017_RS04080) or (BCERE0017_RS01055 or BCERE0017_RS00885 or BCERE0017_RS04085 or BCERE0017_RS05245) or (BCERE0017_RS05260 or BCERE0017_RS00920 or BCERE0017_RS00895 or BCERE0017_RS05230 or BCERE0017_RS16305 or BCERE0017_RS08005 or BCERE0017_RS00915 or BCERE0017_RS01040 or BCERE0017_RS12590 or BCERE0017_RS16310 or BCERE0017_RS09250 or BCERE0017_RS16300 or BCERE0017_RS04070 or BCERE0017_RS03345 or BCERE0017_RS12750)
   MetaNetX MNXR66732

85. Glycine betaine transport via ABC system (GLYBabc)
   ATP [cytosol] + glycine betaine [extracellular space] + Water [cytosol] → ADP [cytosol] + glycine betaine [cytosol] + proton [cytosol] + hydrogenphosphate [cytosol]
   Genes: ((BCERE0017_RS13060 or BCERE0017_RS10575) and (BCERE0017_RS10575 or BCERE0017_RS13070) and (BCERE0017_RS10580 or BCERE0017_RS13065)) or (BCERE0017_RS10580 or BCERE0017_RS13065)
   MetaNetX MNXR2744

86. Glycine betaine transport via proton symport, reversible (GLYBt2r)
   glycine betaine [extracellular space] + proton [extracellular space] ⇌ glycine betaine [cytosol] + proton [cytosol]
   Genes: BCERE0017_RS24980
   MetaNetX MNXR2745

87. sn-Glycerol 3-phosphate transport via ABC system (GLYC3Pabc), EC 3.6.3.20
   ATP [cytosol] + Glycerol 3-phosphate [extracellular space] + Water [cytosol] → ADP [cytosol] + Glycerol 3-phosphate [cytosol] + proton [cytosol] + hydrogenphosphate [cytosol]
   Genes: BCERE0017_RS02930 or BCERE0017_RS02920 or BCERE0017_RS02925
   MetaNetX MNXR2750

88. glycerol-3-phosphate transport in via proton symport irreversible (GLYC3Pti)
   Glycerol 3-phosphate [extracellular space] + proton [extracellular space] → Glycerol 3-phosphate [cytosol] + proton [cytosol]
   Genes: glpT or BCERE0017_RS02470

89. Gly-Cys ABC transporter (GLYCYSabc)
   ATP [cytosol] + Gly-Cys [extracellular space] + Water [cytosol] → ADP [cytosol] + Gly-Cys [cytosol] + proton [cytosol] + hydrogenphosphate [cytosol]
   Genes: (BCERE0017_RS00890 or BCERE0017_RS04090 or BCERE0017_RS01060 or BCERE0017_RS05250) or (BCERE0017_RS01050 or BCERE0017_RS10805 or BCERE0017_RS10260 or BCERE0017_RS05240 or BCERE0017_RS03545 or BCERE0017_RS04080 or BCERE0017_RS00880) or (BCERE0017_RS00885 or BCERE0017_RS01055 or BCERE0017_RS05245 or BCERE0017_RS04085) or (BCERE0017_RS12590 or BCERE0017_RS01040 or BCERE0017_RS08005 or BCERE0017_RS16305 or BCERE0017_RS00915 or BCERE0017_RS05230 or BCERE0017_RS00895 or BCERE0017_RS00920 or BCERE0017_RS05260 or BCERE0017_RS12750 or BCERE0017_RS03345 or BCERE0017_RS04070 or BCERE0017_RS09250 or BCERE0017_RS16300 or BCERE0017_RS16310)
   MetaNetX MNXR29608

90. Glycerol Transport via Channel (GLYCt)
   Glycerol [cytosol] ⇌ Glycerol [extracellular space]
   Genes: BCERE0017_RS04605
   MetaNetX MNXR100343

91. Glycyl-L-glutamine transport via ABC system (GLYGLNabc)
   ATP [cytosol] + Glycyl-L-glutamine [extracellular space] + Water [cytosol] → ADP [cytosol] + Glycyl-L-glutamine [cytosol] + proton [cytosol] + hydrogenphosphate [cytosol]
   Genes: (BCERE0017_RS04090 or BCERE0017_RS01060 or BCERE0017_RS05250 or BCERE0017_RS00890) or (BCERE0017_RS10805 or BCERE0017_RS01050 or BCERE0017_RS00880 or BCERE0017_RS04080 or BCERE0017_RS03545 or BCERE0017_RS10260 or BCERE0017_RS05240) or (BCERE0017_RS00885 or BCERE0017_RS01055 or BCERE0017_RS05245 or BCERE0017_RS04085) or (BCERE0017_RS16310 or BCERE0017_RS16300 or BCERE0017_RS09250 or BCERE0017_RS04070 or BCERE0017_RS12750 or BCERE0017_RS03345 or BCERE0017_RS05260 or BCERE0017_RS05230 or BCERE0017_RS00895 or BCERE0017_RS00920 or BCERE0017_RS12590 or BCERE0017_RS01040 or BCERE0017_RS00915 or BCERE0017_RS16305 or BCERE0017_RS08005)
   MetaNetX MNXR66739

92. Glycyl-L-glutamate transport via ABC system (GLYGLUabc)
   ATP [cytosol] + Glycyl-L-glutamate [extracellular space] + Water [cytosol] → ADP [cytosol] + Glycyl-L-glutamate [cytosol] + proton [cytosol] + hydrogenphosphate [cytosol]
   Genes: (BCERE0017_RS05250 or BCERE0017_RS01060 or BCERE0017_RS04090 or BCERE0017_RS00890) or (BCERE0017_RS01050 or BCERE0017_RS10805 or BCERE0017_RS03545 or BCERE0017_RS04080 or BCERE0017_RS00880 or BCERE0017_RS05240 or BCERE0017_RS10260) or (BCERE0017_RS05245 or BCERE0017_RS04085 or BCERE0017_RS00885 or BCERE0017_RS01055) or (BCERE0017_RS16310 or BCERE0017_RS09250 or BCERE0017_RS16300 or BCERE0017_RS04070 or BCERE0017_RS12750 or BCERE0017_RS03345 or BCERE0017_RS05260 or BCERE0017_RS05230 or BCERE0017_RS00895 or BCERE0017_RS00920 or BCERE0017_RS01040 or BCERE0017_RS12590 or BCERE0017_RS08005 or BCERE0017_RS16305 or BCERE0017_RS00915)
   MetaNetX MNXR66729